Pathway: Starch and sucrose metabolism - Candidatus Rhabdochlamydia oedothoracis
KEGG pathway rhaw00500
Organism: Candidatus Rhabdochlamydia oedothoracis (Prokaryotes > Bacteria > Chlamydiota > Rhabdochlamydia)
Projected from a reference pathway through KEGG orthologs, so not all of it need apply to this organism.
Class: Metabolism > Carbohydrate metabolism

Glycogen biosynthesis, glucose-1P => glycogen/starch (module M00854, complete in this genome):
(1) D-Glucose 1-phosphate => UDP-glucose. Reaction R00289. No gene is listed for this step.
(2) UDP-glucose => Amylose. Reaction R00292. No gene is listed for this step.
(3) From the substrate of step 1: D-Glucose 1-phosphate => ADP-glucose. ATP + D-Glucose 1-phosphate <=> Diphosphate + ADP-glucose (R00948, EC 2.7.7.27). Catalysed by glucose-1-phosphate adenylyltransferase: RHABOEDO_000046.
(4) ADP-glucose => Amylose. ADP-glucose + Amylose <=> ADP + Amylose (R02421, EC 2.4.1.21). Catalysed by starch synthase: RHABOEDO_000618.
(5) Amylose <=> Starch (R02110, EC 2.4.1.18). Catalysed by 1,4-alpha-glucan branching enzyme: RHABOEDO_000677.

Glycogen degradation, glycogen => glucose-6P (module M00855, partly present):
(1) Starch => D-Glucose 1-phosphate. Starch + Orthophosphate <=> Amylose + D-Glucose 1-phosphate (R02111, EC 2.4.1.1). Catalysed by glycogen phosphorylase: RHABOEDO_000346; 4-alpha-glucanotransferase: RHABOEDO_001339.
(2) D-Glucose 1-phosphate <=> D-Glucose 6-phosphate (R08639, EC 5.4.2.2). Catalysed by phosphoglucomutase: RHABOEDO_001417.

Further reactions:
- Starch => Maltodextrin. Starch + n H2O <=> (n+1) Maltodextrin (R11261, EC 3.2.1.68). Catalysed by isoamylase: RHABOEDO_000996.
- D-Glucose => D-Glucose 6-phosphate. ATP + D-Glucose <=> ADP + D-Glucose 6-phosphate (R00299, EC 2.7.1.2). Catalysed by glucokinase: RHABOEDO_000143.
- D-Glucose 6-phosphate <=> D-Fructose 6-phosphate (R00771, EC 5.3.1.9). Catalysed by glucose-6-phosphate isomerase: RHABOEDO_001132.
- Maltose => D-Glucose + Amylose. Amylose + n D-Glucose <=> n Maltose (R05196, EC 2.4.1.25). Catalysed by 4-alpha-glucanotransferase: RHABOEDO_001339.

Modules complete in this genome:
- Glycogen biosynthesis, glucose-1P => glycogen/starch (M00854)
